Pathway: Quorum sensing - Myxococcus xanthus
KEGG pathway mxa02024
Organism: Myxococcus xanthus (Prokaryotes > Bacteria > Myxococcota > Myxococcus)
The steps and any description are KEGG's general ones. This genome's genes are matched to them by orthology.
Class: Cellular Processes > Cellular community - prokaryotes

[Genes]
- MXAN_6072: putative anthranilate synthase, component I [K01657; EC 4.1.3.27]
- MXAN_6071: putative anthranilate synthase, glutamine amidotransferase component [K01658; EC 4.1.3.27]
- MXAN_3642: 3-deoxy-7-phosphoheptulonate synthase [K01626; EC 2.5.1.54]
- MXAN_3095: sigma-54 dependent transcriptional regulator, Fis family [K07715]
- MXAN_4339: sigma-54 dependent trancsriptional regulator, Fis family [K07715]
- MXAN_2882: antibiotic biosynthesis monooxygenase family protein [K11530; EC 5.3.1.32]
- MXAN_6665: putative branched chain amino acid ABC transporter, periplasmic amino acid-binding protein [K01999]
- MXAN_1151: receptor family ligand-binding protein [K01999]
- MXAN_1262: receptor family ligand-binding protein [K01999]
- livH (MXAN_6664): branched-chain amino acid ABC transporter, permease protein LivH [K01997]
- MXAN_6663: putative branched chain amino acid ABC transporter, permease protein [K01998]
- livG (MXAN_6662): branched chain amino acid ABC transporter, ATP-binding protein [K01995]
- MXAN_6661: putative branched-chain amino acid ABC transporter, ATP-binding protein [K01996]
- MXAN_7313: metallo-beta-lactamase family protein [K13075; EC 3.1.1.81]
- MXAN_5598: OmpA domain protein [K20276]
- MXAN_2109: hyalin repeat protein [K20276]
- MXAN_0886: metal dependent amidohydrolase [K20276]
- MXAN_4798: conserved domain protein [K20276]
- MXAN_1528: putative long-chain-fatty-acid CoA ligase [K01897; EC 6.2.1.3]
- MXAN_2959: putative long-chain-fatty-acid--CoA ligase [K01897; EC 6.2.1.3]
- MXAN_3518: putative long-chain-fatty-acid--CoA ligase [K01897; EC 6.2.1.3]
- MXAN_2536: putative long-chain-fatty-acid--CoA ligase [K01897; EC 6.2.1.3]
- MXAN_3782: cyclic nucleotide-binding domain protein [K10914]
- MXAN_2702: cyclic nucleotide-binding domain protein [K10914]
- MXAN_1953: cyclic nucleotide-binding domain protein [K10914]
- MXAN_1918: cyclic nucleotide-binding domain protein [K10914]
- mrpC (MXAN_5125): transcriptional regulator MrpC [K10914]
- ribA (MXAN_4213): GTP cyclohydrolase II [K01497; EC 3.5.4.25]
- ribD (MXAN_4764): riboflavin biosynthesis protein RibD [K11752; EC 3.5.4.26, 1.1.1.193]
- MXAN_6100: hypothetical protein [K09936]
- MXAN_1791: outer membrane efflux protein [K18139]
- MXAN_2018: putative oligopeptide ABC transporter, periplasmic oligopeptide-binding protein [K15580]
- MXAN_2019: putative oligopeptide ABC transporter, permease protein [K15581]
- MXAN_2020: putative oligopeptide ABC transporter, permease protein [K15582]
- MXAN_6551: putative oligopeptide/dipeptide ABC transporter, periplasmic oligopeptide/dipeptide-binding protein [K02035]
- MXAN_6456: putative ABC transporter, periplasmic substrate-binding protein [K02035]
- MXAN_6552: putative oligopeptide/dipeptide ABC transporter, permease protein [K02033]
- MXAN_6553: putative oligopeptide/dipeptide ABC transporter, permease/ATP-binding protein [K02031, K02034]
- MXAN_4665: oligopeptide/dipeptide ABC transporter, ATP-binding protein [K02031]
- MXAN_4664: oligopeptide/dipeptide ABC transporter, ATP-binding protein [K02032]
- MXAN_7509: inner membrane protein, 60 kDa [K03217]
- MXAN_0998: peptidase, S8A (subtilisin) subfamily [K14645; EC 3.4.21.-]
- MXAN_3285: peptidase, S8A (subtilisin) subfamily [K14645; EC 3.4.21.-]
- MXAN_1967: putative peptidase, S8 (subtilisin) family [K14645; EC 3.4.21.-]
- MXAN_3071: hypothetical protein [K03073]
- secG (MXAN_2818): preprotein translocase, SecG subunit [K03075]
- secY (MXAN_3319): preprotein translocase, SecY subunit [K03076]
- yajC (MXAN_4692): preprotein translocase, YajC subunit [K03210]
- secA (MXAN_5345): preprotein translocase, SecA subunit [K03070; EC 7.4.2.8]
- ftsY (MXAN_5735): signal recognition particle-docking protein FtsY [K03110]
- ffh (MXAN_4854): signal recognition particle protein [K03106; EC 3.6.5.4]
- MXAN_4253: response regulator [K02490]
- MXAN_1378: response regulator [K02490]
